# Cysteine and methionine metabolism - Staphylococcus taiwanensis
KEGG pathway stas00270
Organism: Staphylococcus taiwanensis (Prokaryotes > Bacteria > Bacilli > Staphylococcus)
The steps and any description are KEGG's general ones. This genome's genes are matched to them by orthology.
Class: Metabolism > Amino acid metabolism

[Methionine biosynthesis, aspartate => homoserine => methionine (module M00017, complete in this genome)]
(1) L-Aspartate => 4-Phospho-L-aspartate. ATP + L-Aspartate <=> ADP + 4-Phospho-L-aspartate (R00480, EC 2.7.2.4). Catalysed by aspartate kinase: HYI43_07050, HYI43_07350.
(2) 4-Phospho-L-aspartate => L-Aspartate 4-semialdehyde. L-Aspartate 4-semialdehyde + Orthophosphate + NADP+ <=> 4-Phospho-L-aspartate + NADPH + H+ (R02291, EC 1.2.1.11). Catalysed by aspartate-semialdehyde dehydrogenase: HYI43_07045.
(3) L-Aspartate 4-semialdehyde <=> L-Homoserine. L-Homoserine + NAD+ <=> L-Aspartate 4-semialdehyde + NADH + H+ (R01773, EC 1.1.1.3). Catalysed by homoserine dehydrogenase: HYI43_07345. Alternatively: L-Homoserine + NADP+ <=> L-Aspartate 4-semialdehyde + NADPH + H+ (R01775, EC 1.1.1.3). Catalysed by homoserine dehydrogenase: HYI43_07345.
(4) L-Homoserine <=> O-Succinyl-L-homoserine. Succinyl-CoA + L-Homoserine <=> CoA + O-Succinyl-L-homoserine (R01777, EC 2.3.1.46). Catalysed by homoserine O-acetyltransferase/O-succinyltransferase: HYI43_00055.
(5) O-Succinyl-L-homoserine => L-Cystathionine. O-Succinyl-L-homoserine + L-Cysteine <=> L-Cystathionine + Succinate (R03260, EC 2.5.1.48). Catalysed by cystathionine gamma-synthase: HYI43_11930.
(6) From the product of step 3: L-Homoserine => O-Phospho-L-homoserine. ATP + L-Homoserine <=> ADP + O-Phospho-L-homoserine (R01771, EC 2.7.1.39). Catalysed by homoserine kinase: HYI43_07335.
(7) O-Phospho-L-homoserine => L-Cystathionine. Reaction R13363. No gene is listed for this step.
(8) L-Cystathionine => L-Homocysteine. L-Cystathionine + H2O <=> L-Homocysteine + Ammonia + Pyruvate (R01286, EC 4.4.1.13). Catalysed by cysteine-S-conjugate beta-lyase: HYI43_11935; cysteine-S-conjugate beta-lyase: HYI43_00830.
(9) L-Homocysteine => L-Methionine. 5-Methyltetrahydrofolate + L-Homocysteine <=> Tetrahydrofolate + L-Methionine (R00946, EC 2.1.1.13). Catalysed by methionine synthase / methylenetetrahydrofolate reductase (NADH): HYI43_11940. Alternatively: 5-Methyltetrahydropteroyltri-L-glutamate + L-Homocysteine <=> Tetrahydropteroyltri-L-glutamate + L-Methionine (R04405, EC 2.1.1.14). Catalysed by 5-methyltetrahydropteroyltriglutamate--homocysteine methyltransferase: metE (HYI43_11945).

[Cysteine biosynthesis, serine => cysteine (module M00021, complete in this genome)]
(1) L-Serine <=> O-Acetyl-L-serine. L-Serine + Acetyl-CoA <=> O-Acetyl-L-serine + CoA (R00586, EC 2.3.1.30). Catalysed by serine O-acetyltransferase: cysE (HYI43_11120).
(2) O-Acetyl-L-serine + Hydrogen sulfide => L-Cysteine. O-Acetyl-L-serine + Hydrogen sulfide <=> L-Cysteine + Acetate (R00897, EC 2.5.1.47). Catalysed by cysteine synthase: cysK (HYI43_11420).

[Cysteine biosynthesis, methionine => cysteine (module M00609, partly present)]
(1) L-Methionine => S-Adenosyl-L-methionine. Orthophosphate + Diphosphate + S-Adenosyl-L-methionine <=> ATP + L-Methionine + H2O (R00177, EC 2.5.1.6). Catalysed by S-adenosylmethionine synthetase: HYI43_05255.
(2) S-Adenosyl-L-methionine => S-Adenosyl-L-homocysteine. Reaction R10404. No gene is listed for this step.
(3) S-Adenosyl-L-homocysteine => S-Ribosyl-L-homocysteine. S-Adenosyl-L-homocysteine + H2O <=> S-Ribosyl-L-homocysteine + Adenine (R00194, EC 3.2.2.9). Catalysed by adenosylhomocysteine nucleosidase: mtnN (HYI43_06115).
(4) S-Ribosyl-L-homocysteine => L-Homocysteine. S-Ribosyl-L-homocysteine <=> (S)-4,5-Dihydroxypentane-2,3-dione + L-Homocysteine (R01291, EC 4.4.1.21). Catalysed by S-ribosylhomocysteine lyase: HYI43_04280.
(5) L-Homocysteine => L-Cystathionine. O-Acetyl-L-serine + L-Homocysteine <=> L-Cystathionine + Acetate (R10305, EC 2.5.1.134). Catalysed by cystathionine beta-synthase (O-acetyl-L-serine): HYI43_11700.
(6) L-Cystathionine <=> L-Cysteine. L-Cystathionine + H2O <=> L-Cysteine + Ammonia + 2-Oxobutanoate (R01001, EC 4.4.1.1). Catalysed by cystathionine gamma-lyase / homocysteine desulfhydrase: HYI43_11695.

[Further reactions]
- 5'-Methylthioadenosine => 5-Methylthio-D-ribose. 5'-Methylthioadenosine + H2O <=> Adenine + 5-Methylthio-D-ribose (R01401, EC 3.2.2.9). Catalysed by adenosylhomocysteine nucleosidase: mtnN.
- 5'-Methylthioadenosine => S-Methyl-5-thio-D-ribose 1-phosphate. 5'-Methylthioadenosine + Orthophosphate <=> Adenine + S-Methyl-5-thio-D-ribose 1-phosphate (R01402, EC 2.4.2.28). Catalysed by purine-nucleoside/S-methyl-5'-thioadenosine phosphorylase / adenosine deaminase: pgeF (HYI43_08045).
- Methanethiol => L-Methionine. O-Acetyl-L-homoserine + Methanethiol <=> L-Methionine + Acetate (R00651, EC 2.5.1.49). Catalysed by O-acetylhomoserine (thiol)-lyase: HYI43_02765.
- L-Homoserine => O-Acetyl-L-homoserine. Acetyl-CoA + L-Homoserine <=> CoA + O-Acetyl-L-homoserine (R01776, EC 2.3.1.31). Catalysed by homoserine O-acetyltransferase/O-succinyltransferase: HYI43_00055.
- O-Acetyl-L-homoserine => L-Homocysteine. O-Acetyl-L-homoserine + Hydrogen sulfide <=> L-Homocysteine + Acetate (R01287, EC 2.5.1.49). Catalysed by O-acetylhomoserine (thiol)-lyase: HYI43_02765.
- O-Acetyl-L-homoserine => L-Homocysteine. O-Acetyl-L-homoserine + Thiosulfate + Thioredoxin + H+ <=> L-Homocysteine + Sulfite + Thioredoxin disulfide + Acetate (R02026). Catalysed by cystathionine gamma-synthase: HYI43_11930; O-acetylhomoserine (thiol)-lyase: HYI43_02765.
- O-Acetyl-L-homoserine => L-Cystathionine. O-Acetyl-L-homoserine + L-Cysteine <=> L-Cystathionine + Acetate (R03217, EC 2.5.1.48). Catalysed by cystathionine gamma-synthase: HYI43_11930.
- O-Succinyl-L-homoserine => 2-Oxobutanoate. O-Succinyl-L-homoserine + H2O <=> 2-Oxobutanoate + Succinate + Ammonia (R00999, EC 2.5.1.48). Catalysed by cystathionine gamma-synthase: HYI43_11930.
- 2-Oxobutanoate <=> (S)-2-Aminobutanoate. (S)-2-Aminobutanoate + 2-Oxoglutarate <=> 2-Oxobutanoate + L-Glutamate (R10991, EC 2.6.1.42). Catalysed by branched-chain amino acid aminotransferase: HYI43_10980.
- O-Succinyl-L-homoserine => L-Homocysteine. O-Succinyl-L-homoserine + Hydrogen sulfide <=> L-Homocysteine + Succinate (R01288, EC 2.5.1.48). Catalysed by cystathionine gamma-synthase: HYI43_11930.
- L-Cysteine <=> Pyruvate. L-Cysteine + H2O <=> Hydrogen sulfide + Pyruvate + Ammonia (R00782, EC 4.4.1.1, 4.4.1.13). Catalysed by cysteine-S-conjugate beta-lyase: HYI43_11935; cysteine-S-conjugate beta-lyase: HYI43_00830; cystathionine gamma-lyase / homocysteine desulfhydrase: HYI43_11695.
- Mercaptopyruvate => 3-Mercaptolactate. 3-Mercaptolactate + NAD+ <=> Mercaptopyruvate + NADH + H+ (R03104, EC 1.1.1.27). Catalysed by L-lactate dehydrogenase: HYI43_02455.
- L-Cystine => Thiocysteine. L-Cystine + H2O <=> Pyruvate + Ammonia + Thiocysteine (R02408, EC 4.4.1.1, 4.4.1.13). Catalysed by cysteine-S-conjugate beta-lyase: HYI43_11935; cysteine-S-conjugate beta-lyase: HYI43_00830; cystathionine gamma-lyase / homocysteine desulfhydrase: HYI43_11695.
- L-Serine => Dehydroalanine. L-Serine <=> Dehydroalanine + H2O (R00590, EC 4.3.1.17). Catalysed by L-serine dehydratase: HYI43_02515, sdaAA (HYI43_02520).
- 3-Phosphonooxypyruvate <=> 3-Phospho-D-glycerate. 3-Phospho-D-glycerate + NAD+ <=> 3-Phosphonooxypyruvate + NADH + H+ (R01513, EC 1.1.1.95). Catalysed by D-3-phosphoglycerate dehydrogenase / 2-oxoglutarate reductase: HYI43_05555.
- O-Phospho-L-serine => L-Cysteine. O-Phospho-L-serine + Hydrogen sulfide <=> L-Cysteine + Orthophosphate (R07274, EC 2.5.1.47). Catalysed by cysteine synthase: cysK.
- L-Methionine S-oxide => L-Methionine. L-Methionine + Thioredoxin disulfide + H2O <=> L-Methionine S-oxide + Thioredoxin (R02025, EC 1.8.4.14). Catalysed by L-methionine (R)-S-oxide reductase: HYI43_05580.

[Modules complete in this genome]
- Cysteine biosynthesis, serine => cysteine (M00021)
- Methionine biosynthesis, aspartate => homoserine => methionine (M00017)
